DNA damage response > base excision repair (BER) > bifunctional DNA glycosylase/lyase (ROS1)
Lolium perenne, MapMan bin assignment (PLAZA 5.0)

Identifier: 14.5.4
Parent bin: DNA damage response > base excision repair (BER)

Genes assigned to this bin (3):
- V3.Lp_chr5_0G10322
- V3.Lp_chr1_0G11334
- V3.Lp_chr1_0G16026
